Pathway: Other glycan degradation - Folsomia candida
KEGG pathway fcd00511
Organism: Folsomia candida (Eukaryotes > Animals > other Arthropods > Springtails)
Derived from the reference map by orthology, which does not show that the pathway is active here.
Class: Metabolism > Glycan biosynthesis and metabolism

Genes:
  110841607: alpha-mannosidase 2C1-like isoform X1 [K01191; EC 3.2.1.24]
  alpha-Man-IIb (110842423): alpha-mannosidase 2-like [K01191; EC 3.2.1.24]
  110842950: alpha-mannosidase 2C1-like [K01191; EC 3.2.1.24]
  110843517: LOW QUALITY PROTEIN: alpha-mannosidase 2C1-like [K01191; EC 3.2.1.24]
  110847388: alpha-mannosidase 2x-like [K01191; EC 3.2.1.24]
  110850409: alpha-mannosidase 2-like [K01191; EC 3.2.1.24]
  110852442: alpha-mannosidase 2C1-like [K01191; EC 3.2.1.24]
  110863442: beta-mannosidase-like [K01192; EC 3.2.1.25]
  110843244: glucosylceramidase-like [K01201; EC 3.2.1.45]
  110844005: glucosylceramidase-like [K01201; EC 3.2.1.45]
  110846164: glucosylceramidase-like isoform X1 [K01201; EC 3.2.1.45]
  110846544: glucosylceramidase-like [K01201; EC 3.2.1.45]
  110855500: putative glucosylceramidase 4 [K01201; EC 3.2.1.45]
  110856987: glucosylceramidase-like [K01201; EC 3.2.1.45]
  110860119: glucosylceramidase-like [K01201; EC 3.2.1.45]
  110860416: glucosylceramidase-like [K01201; EC 3.2.1.45]
  110845899: alpha-L-fucosidase-like [K01206; EC 3.2.1.51]
  110846674: alpha-L-fucosidase-like [K01206; EC 3.2.1.51]
  110850518: alpha-L-fucosidase-like [K01206; EC 3.2.1.51]
  110851738: plasma alpha-L-fucosidase-like [K01206; EC 3.2.1.51]
  110852315: alpha-L-fucosidase-like [K01206; EC 3.2.1.51]
  110853489: plasma alpha-L-fucosidase-like [K01206; EC 3.2.1.51]
  110856200: plasma alpha-L-fucosidase-like [K01206; EC 3.2.1.51]
  110857282: alpha-L-fucosidase-like [K01206; EC 3.2.1.51]
  110857534: alpha-L-fucosidase-like [K01206; EC 3.2.1.51]
  110860722: plasma alpha-L-fucosidase-like [K01206; EC 3.2.1.51]
  110860997: plasma alpha-L-fucosidase-like [K01206; EC 3.2.1.51]
  ENGase (110848180): cytosolic endo-beta-N-acetylglucosaminidase 2-like [K01227; EC 3.2.1.96]
  110851512: N(4)-(Beta-N-acetylglucosaminyl)-L-asparaginase- like isoform X1 [K01444; EC 3.5.1.26]
  110859761: beta-galactosidase-like isoform X1 [K12309; EC 3.2.1.23]
  110842868: lysosomal alpha-mannosidase-like [K12311; EC 3.2.1.24]
  110845680: beta-hexosaminidase subunit alpha-like [K12373; EC 3.2.1.52]
  110845814: chitooligosaccharidolytic beta-N-acetylglucosaminidase-like [K12373; EC 3.2.1.52]
  110846406: beta-hexosaminidase subunit beta-like [K12373; EC 3.2.1.52]
  110846442: chitooligosaccharidolytic beta-N-acetylglucosaminidase-like [K12373; EC 3.2.1.52]
  110847372: chitooligosaccharidolytic beta-N-acetylglucosaminidase-like [K12373; EC 3.2.1.52]
  110848300: beta-hexosaminidase subunit alpha-like [K12373; EC 3.2.1.52]
  110849162: chitooligosaccharidolytic beta-N-acetylglucosaminidase-like [K12373; EC 3.2.1.52]
  110851326: chitooligosaccharidolytic beta-N-acetylglucosaminidase-like [K12373; EC 3.2.1.52]
  110854290: chitooligosaccharidolytic beta-N-acetylglucosaminidase-like [K12373; EC 3.2.1.52]
  110858173: beta-hexosaminidase 1-like [K12373; EC 3.2.1.52]
  110858257: beta-hexosaminidase subunit alpha-like [K12373; EC 3.2.1.52]
  110858704: chitooligosaccharidolytic beta-N-acetylglucosaminidase-like isoform X1 [K12373; EC 3.2.1.52]
  110858770: chitooligosaccharidolytic beta-N-acetylglucosaminidase-like [K12373; EC 3.2.1.52]
  110863594: beta-hexosaminidase subunit alpha-like [K12373; EC 3.2.1.52]
  110848275: hexosaminidase D-like [K14459; EC 3.2.1.52]
  110856670: hexosaminidase D-like [K14459; EC 3.2.1.52]
  110845592: non-lysosomal glucosylceramidase-like [K17108; EC 3.2.1.45]
